Organism: Phaeovibrio sulfidiphilus. Proteins placed by automatic annotation (unreviewed entries).

Member: ferredoxin:protochlorophyllide reductase (ATP-dependent) (EC 1.3.7.7). Genes: bchB (IHV25_00110, A0A8J7CBE6), bchN (IHV25_00115, A0A8J7CCS6), bchL (IHV25_00100, A0A8J7CVA2)
  chlorophyllide a + oxidized 2[4Fe-4S]-[ferredoxin] + 2 ADP + 2 phosphate = protochlorophyllide a + reduced 2[4Fe-4S]-[ferredoxin] + 2 ATP + 2 H2O [RHEA:28202]

Pathway: bacteriochlorophyll biosynthesis (light-independent) (porphyrin-containing compound metabolism) in Phaeovibrio sulfidiphilus.
